Organism: Janthinobacterium violaceinigrum. Proteins placed by automatic annotation (unreviewed entries).

Sub-pathway: 2-hydroxy-3-oxobutyl phosphate from D-ribulose 5-phosphate
Step 1 of 1: 3,4-dihydroxy-2-butanone-4-phosphate synthase (EC 4.1.99.12). Genes: ribB (GCN75_28095, A0A6I1HN03), ribB (GCN75_18080, A0A6I1I8S2)
  D-ribulose 5-phosphate = (2S)-2-hydroxy-3-oxobutyl phosphate + formate + H(+) [RHEA:18457]

Sub-pathway: 5-amino-6-(D-ribitylamino)uracil from GTP
Step 1 of 4: GTP cyclohydrolase II (EC 3.5.4.25). Genes: ribA (GCN75_14750, A0A6I1HZQ4)
  GTP + 4 H2O = 2,5-diamino-6-hydroxy-4-(5-phosphoribosylamino)-pyrimidine + formate + 2 phosphate + 3 H(+) [RHEA:23704]
Step 2 of 4: diaminohydroxyphosphoribosylaminopyrimidine deaminase (EC 3.5.4.26); 5-amino-6-(5-phosphoribosylamino)uracil reductase (EC 1.1.1.193). Genes: ribD (GCN75_18105, A0A6I1I7F6)
  2,5-diamino-6-hydroxy-4-(5-phosphoribosylamino)-pyrimidine + H2O + H(+) = 5-amino-6-(5-phospho-D-ribosylamino)uracil + NH4(+) [RHEA:21868]
  5-amino-6-(5-phospho-D-ribitylamino)uracil + NADP(+) = 5-amino-6-(5-phospho-D-ribosylamino)uracil + NADPH + H(+) [RHEA:17845]

Sub-pathway: riboflavin from 2-hydroxy-3-oxobutyl phosphate and 5-amino-6-(D-ribitylamino)uracil
Step 1 of 2: 6,7-dimethyl-8-ribityllumazine synthase (EC 2.5.1.78). Genes: ribH (GCN75_18075, A0A6I1I7M5), ribH (GCN75_04215, A0A6I1IDI5)
  (2S)-2-hydroxy-3-oxobutyl phosphate + 5-amino-6-(D-ribitylamino)uracil = 6,7-dimethyl-8-(1-D-ribityl)lumazine + phosphate + 2 H2O + H(+) [RHEA:26152]

Pathway: riboflavin biosynthesis (cofactor biosynthesis) in Janthinobacterium violaceinigrum.
